Glutathione biosynthesis in Empedobacter tilapiae

Class: Sulfur metabolism. Proteins placed by automatic annotation (unreviewed entries).

Sub-pathway: glutathione from L-cysteine and L-glutamate
Step 2 of 2: glutathione synthase (EC 6.3.2.3). Genes: gshB (E4J94_08640, A0A4Z1BXI6)
  gamma-L-glutamyl-L-cysteine + glycine + ATP = glutathione + ADP + phosphate + H(+) [RHEA:13557]
